A KEGG organism pathway
Organism: Azospirillum sp. TSH100 (Prokaryotes > Bacteria > Alphaproteobacteria > Azospirillum)
The steps and any description are KEGG's general ones. This genome's genes are matched to them by orthology.

Reaction sequence 1
1) Pyruvate + Thiamin diphosphate => 2-(alpha-Hydroxyethyl)thiamine diphosphate. Pyruvate + Thiamin diphosphate <=> 2-(alpha-Hydroxyethyl)thiamine diphosphate + CO2 (R00014, EC 1.2.4.1). Catalysed by pyruvate dehydrogenase E1 component subunit alpha: pdhA (E6C72_10780); pyruvate dehydrogenase E1 component subunit beta: E6C72_10775; pyruvate dehydrogenase E1 component: E6C72_17445.
2) 2-(alpha-Hydroxyethyl)thiamine diphosphate + Enzyme N6-(lipoyl)lysine <=> [Dihydrolipoyllysine-residue acetyltransferase] S-acetyldihydrolipoyllysine + Thiamin diphosphate (R03270, EC 1.2.4.1). Catalysed by pyruvate dehydrogenase E1 component subunit alpha: pdhA; pyruvate dehydrogenase E1 component subunit beta: E6C72_10775; pyruvate dehydrogenase E1 component: E6C72_17445.
3) [Dihydrolipoyllysine-residue acetyltransferase] S-acetyldihydrolipoyllysine => Acetyl-CoA + Enzyme N6-(dihydrolipoyl)lysine. Acetyl-CoA + Enzyme N6-(dihydrolipoyl)lysine <=> CoA + [Dihydrolipoyllysine-residue acetyltransferase] S-acetyldihydrolipoyllysine (R02569, EC 2.3.1.12). Catalysed by pyruvate dehydrogenase E2 component (dihydrolipoyllysine-residue acetyltransferase): E6C72_08010, E6C72_10770.
Alternative to steps 1-3: Pyruvate => Acetyl-CoA. Pyruvate + CoA + NAD+ <=> Acetyl-CoA + CO2 + NADH + H+ (R00209, EC 1.2.1.104). Catalysed by pyruvate dehydrogenase E1 component subunit alpha: pdhA; pyruvate dehydrogenase E1 component subunit beta: E6C72_10775; pyruvate dehydrogenase E1 component: E6C72_17445; dihydrolipoyl dehydrogenase: E6C72_02520, lpdA (E6C72_10760); pyruvate dehydrogenase E2 component (dihydrolipoyllysine-residue acetyltransferase): E6C72_08010, E6C72_10770. Alternatively: 2 Reduced ferredoxin + Acetyl-CoA + CO2 + 2 H+ <=> 2 Oxidized ferredoxin + Pyruvate + CoA (R01196, EC 1.2.7.1). Catalysed by pyruvate-ferredoxin/flavodoxin oxidoreductase: nifJ (E6C72_19840). Alternatively: Pyruvate + CoA + Oxidized flavodoxin <=> Acetyl-CoA + CO2 + Reduced flavodoxin (R10866, EC 1.2.8.1). Catalysed by pyruvate-ferredoxin/flavodoxin oxidoreductase: nifJ.
4) Enzyme N6-(dihydrolipoyl)lysine <=> Enzyme N6-(lipoyl)lysine. Enzyme N6-(dihydrolipoyl)lysine + NAD+ <=> Enzyme N6-(lipoyl)lysine + NADH + H+ (R07618, EC 1.8.1.4). Catalysed by dihydrolipoyl dehydrogenase: E6C72_02520, lpdA.

Reaction sequence 2
1) Octanoyl-[acp] => [Lipoyl-carrier protein E2]-N6-octanoyl-L-lysine. Octanoyl-[acp] + Lipoyl-carrier protein E2 <=> [Lipoyl-carrier protein E2]-N6-octanoyl-L-lysine + Acyl-carrier protein (R12427, EC 2.3.1.181). Catalysed by lipoyl(octanoyl) transferase: lipB (E6C72_02710).
2) [Lipoyl-carrier protein E2]-N6-octanoyl-L-lysine => Enzyme N6-(dihydrolipoyl)lysine. [Lipoyl-carrier protein E2]-N6-octanoyl-L-lysine + [Fe-S] cluster scaffold protein carrying a [4Fe-4S]2+ cluster + 2 S-Adenosyl-L-methionine + 2 Reduced [2Fe-2S] ferredoxin + 8 H+ <=> Enzyme N6-(dihydrolipoyl)lysine + [Fe-S] cluster scaffold protein + 2 Hydrogen sulfide + 4 Fe2+ + 2 L-Methionine + 2 5'-Deoxyadenosine + 2 Oxidized [2Fe-2S] ferredoxin (R12423, EC 2.8.1.8). Catalysed by lipoyl synthase: lipA (E6C72_07995), lipA (E6C72_10750).
3) From the substrate of step 1: Octanoyl-[acp] => [Glycine cleavage system H]-N6-octanoyl-L-lysine. Octanoyl-[acp] + Glycine cleavage system H <=> [Glycine cleavage system H]-N6-octanoyl-L-lysine + Acyl-carrier protein (R12428, EC 2.3.1.181). Catalysed by lipoyl(octanoyl) transferase: lipB.
4) [Glycine cleavage system H]-N6-octanoyl-L-lysine => Dihydrolipoylprotein. [Glycine cleavage system H]-N6-octanoyl-L-lysine + [Fe-S] cluster scaffold protein carrying a [4Fe-4S]2+ cluster + 2 S-Adenosyl-L-methionine + 2 Reduced [2Fe-2S] ferredoxin + 8 H+ <=> Dihydrolipoylprotein + [Fe-S] cluster scaffold protein + 2 Hydrogen sulfide + 4 Fe2+ + 2 L-Methionine + 2 5'-Deoxyadenosine + 2 Oxidized [2Fe-2S] ferredoxin (R12424, EC 2.8.1.8). Catalysed by lipoyl synthase: lipA.

Reaction sequence 3
1) Glycine + Lipoylprotein <=> [Protein]-S8-aminomethyldihydrolipoyllysine + CO2 (R03425, EC 1.4.4.2). Catalysed by glycine cleavage system P protein (glycine dehydrogenase) subunit 1: E6C72_11110; glycine cleavage system P protein (glycine dehydrogenase) subunit 2: E6C72_11105.
2) [Protein]-S8-aminomethyldihydrolipoyllysine + Tetrahydrofolate <=> Dihydrolipoylprotein + 5,10-Methylenetetrahydrofolate + Ammonia (R04125, EC 2.1.2.10). Catalysed by glycine cleavage system T protein (aminomethyltransferase): gcvT (E6C72_11120).
3) Dihydrolipoylprotein <=> Lipoylprotein. Dihydrolipoylprotein + NAD+ <=> Lipoylprotein + NADH + H+ (R03815, EC 1.8.1.4). Catalysed by dihydrolipoyl dehydrogenase: E6C72_02520, lpdA.
4) From the substrate of step 2: Glycine + Tetrahydrofolate => Ammonia + 5,10-Methylenetetrahydrofolate. Glycine + Tetrahydrofolate + NAD+ <=> 5,10-Methylenetetrahydrofolate + Ammonia + CO2 + NADH + H+ (R01221, EC 1.4.1.27). Catalysed by glycine cleavage system P protein (glycine dehydrogenase) subunit 1: E6C72_11110; glycine cleavage system P protein (glycine dehydrogenase) subunit 2: E6C72_11105; dihydrolipoyl dehydrogenase: E6C72_02520, lpdA; glycine cleavage system T protein (aminomethyltransferase): gcvT; glycine cleavage system H protein: gcvH (E6C72_11115).

Further reactions
2-Oxoglutarate + Thiamin diphosphate => 3-Carboxy-1-hydroxypropyl-ThPP. 2-Oxoglutarate + Thiamin diphosphate <=> 3-Carboxy-1-hydroxypropyl-ThPP + CO2 (R00621, EC 1.2.4.2). Catalysed by 2-oxoglutarate dehydrogenase E1 component: E6C72_05795.
3-Carboxy-1-hydroxypropyl-ThPP + Enzyme N6-(lipoyl)lysine <=> [Dihydrolipoyllysine-residue succinyltransferase] S-succinyldihydrolipoyllysine + Thiamin diphosphate (R03316, EC 1.2.4.2). Catalysed by 2-oxoglutarate dehydrogenase E1 component: E6C72_05795.
[Dihydrolipoyllysine-residue succinyltransferase] S-glutaryldihydrolipoyllysine => Enzyme N6-(dihydrolipoyl)lysine + Glutaryl-CoA. Glutaryl-CoA + Enzyme N6-(dihydrolipoyl)lysine <=> CoA + [Dihydrolipoyllysine-residue succinyltransferase] S-glutaryldihydrolipoyllysine (R02571, EC 2.3.1.61). Catalysed by 2-oxoglutarate dehydrogenase E2 component (dihydrolipoamide succinyltransferase): odhB (E6C72_05790).
[Dihydrolipoyllysine-residue succinyltransferase] S-succinyldihydrolipoyllysine => Succinyl-CoA + Enzyme N6-(dihydrolipoyl)lysine. Succinyl-CoA + Enzyme N6-(dihydrolipoyl)lysine <=> CoA + [Dihydrolipoyllysine-residue succinyltransferase] S-succinyldihydrolipoyllysine (R02570, EC 2.3.1.61). Catalysed by 2-oxoglutarate dehydrogenase E2 component (dihydrolipoamide succinyltransferase): odhB.

Name of this pathway: Lipoic acid metabolism - Azospirillum sp. TSH100
KEGG pathway azs00785
Class: Metabolism > Metabolism of cofactors and vitamins

Modules complete in this genome
Glycine cleavage system (M00621)
Pyruvate oxidation, pyruvate => acetyl-CoA (M00307)
Lipoic acid biosynthesis, plants and bacteria, octanoyl-ACP => dihydrolipoyl-E2/H (M00881)
